L-ascorbate biosynthesis I (L-galactose pathway)

Organism: Dioscorea rotundata
Source: DrotundataCyc enzyme list, placed on PMN pathways by enzyme name (computationally predicted pathway/genome database)

Identifier: PWY-882
Synonyms: vitamin C biosynthesis; ascorbic acid biosynthesis; L-ascorbic acid biosynthesis I; Smirnoff-Wheeler pathway
Pathway class: Ascorbate Biosynthesis
Evidence in the reference record: computational

Summary (from the reference record of this pathway):
Ascorbate (vitamin C) is an important antioxidant and an enzyme cofactor. Higher plants and higher animals (but not humans) can synthesize ascorbate. Plants provide the major dietary vitamin C source for humans. The plant ascorbate biosynthesis pathways have only been recently proposed. They differ from what was found in mammals. About the different routes of ascorbate biosynthesis in plants: The existence of alternative routes in plants and the contribution of each route to ascorbate biosynthesis in vivo have been under debate. Wheeler et al originally proposed a so called linear L-galactose pathway (depicted here) that will require PMI (phosphomannose isomerase), PMM (phosphomannomutase) and VTC1 (GDP-D-mannose pyrophosphorylase) among the others [PMID 9620799]. The failure of detecting PMI activity in many plants in the past has prompted the search for alternative routes and the subsequent proposal of the L-gulose pathway (see L-ascorbate biosynthesis II (L-gulose pathway)) [PMID 12954627], VTC2 cycle (see VTC2 cycle) [PMID 17485667], and extended VTC2 cycle (see extended VTC2 cycle) [PMID 17950389]. However, the recent detection of PMI activity in Arabidopsis, the lower ascorbate contents observed in a PMI silencing line of tobacco, and conversely the higher ascorbate contents obtained in a PMI over-expressing line, and the lower ascorbate levels in the Arabidopsis VTC1 mutants all argue in favor of the linear L-galactose pathway (reviewed in [PMID 18824398]). Another controversial is on VTC2/VTC5. Two activities of VTC2 have been reported, GDP-L-galactose phosphorylase and GDP-L-galactose: hexose-1-P guanylyltransferase. One study suggested the major activity of VTC2 being the guanylyltransferase activity [PMID 17485667], whereas another study suggested phosphorylase being the major activity of VTC2 [PMID 17462988]. The guanylyltransferase activity is critical for the VTC2 cycle and the extended VTC2 cycle. Nonetheless, both activities lead to the formation of L-galactose-1-P, an intermediate in the L-galactose pathway. Arabidopsis double mutants of VTC2/VTC5 are seedling lethal, which can be rescued by supplementation with L-galactose [PMID 17877701]. It demonstrates that the L-galactose pathway is a critical source of ascorbate, at least in Arabidopsis. The extended VTC2 cycle, includes an extra yet unidentified enzyme in comparison with the VTC2 cycle. The putative GDP-D-mannose 2"-epimerase catalyzes the reversible conversion of GDP-D-glucose to GDP-D-mannose. GDP-D-glucose, that can be formed by VTC2, strongly inhibits the GDP-D-mannose 3",5"-epimerase, another enzyme in the VTC2 cycle. Thus, the conversion of the "toxic" GDP-D-glucose by the extended VTC2 cycle puts the pathway in favor over the original VTC2 cycle (reviewed in [PMID 17950389]). In addition, the extended VTC2 cycle can make direct use of D-glucose-1-P which is derived from photosynthesis. The intermediate GDP-sugars in ascorbate biosynthesis are also substrates for cell wall polysaccharides and protein glycosylation. Regulation of ascorbate biosynthesis: Ascorabte biosynthesis is regulated at multiple levels (reviewed in [PMID 18824398]). Jasmonates, which have been shown to increase ascorbate levels in Arabidopsis, were found to induce expression of several genes in the ascorbate biosynthesis pathway, including VTC1, GME (GDP-D-mannose 3",5"-epimerase), and VTC2/VTC5. In addition, VTC2/VTC5, VTC4 (L-galactose-1-P phosphatase), and L-galactono-1,4-lactone dehydrogenase which catalyzes the last step of the L-galactose pathway, were shown regulated by light. The enzyme activity of GME was found under feedback inhibition. Feedback inhibition of VTC2, not at the enzyme activity level, were indicated at the transcriptional level. Experiments with Arabidopsis cell suspension culture indicate that the rate limiting step in ascorbate biosynthesis occurs between D-mannose and L-galactose [PMID 10517845, 16413588]. GME possibly catalyzes the rate limiting step in this pathway [PMID 16413588].

Reactions in order:
1. β-D-fructofuranose 6-phosphate <=> D-mannopyranose 6-phosphate (EC 5.3.1.8; MANNPISOM-RXN)
   enzyme: mannose-6-phosphate isomerase, encoded by DRNTG_27055, DRNTG_27753
2. D-mannopyranose 6-phosphate => α-D-mannose 1-phosphate (EC 5.4.2.8; PHOSMANMUT-RXN)
   enzyme: phosphomannomutase, encoded by DRNTG_23031, DRNTG_33376, DRNTG_27516, DRNTG_27517, DRNTG_22432
3. H+ + α-D-mannose 1-phosphate + GTP => GDP-α-D-mannose + diphosphate (EC 2.7.7.13; 2.7.7.13-RXN)
   enzyme: mannose-1-phosphate guanylyltransferase, encoded by DRNTG_31797, DRNTG_09589, DRNTG_35003, DRNTG_00044, DRNTG_24193, DRNTG_04476, DRNTG_30499, DRNTG_30746
4. GDP-α-D-mannose <=> GDP-β-L-galactose (EC 5.1.3.18; RXN-1882)
   no enzyme is linked to this step in the database
5. GDP-β-L-galactose + phosphate => H+ + GDP + β-L-galactose 1-phosphate (EC 2.7.7.69; RXNQT-4141)
   enzyme: GDP-L-galactose phosphorylase, encoded by DRNTG_32992, DRNTG_05714, DRNTG_18309
6. β-L-galactose 1-phosphate + H2O => L-galactopyranose + phosphate (EC 3.1.3.93; RXNQT-4142)
   enzyme: L-galactose 1-phosphate phosphatase, encoded by DRNTG_09614, DRNTG_10609
7. L-galactopyranose + NAD+ => H+ + L-galactono-1,4-lactone + NADH (EC 1.1.1.316; RXN-1884)
   enzyme: L-galactose dehydrogenase, encoded by DRNTG_20358
8. 2 oxidized c-type cytochrome + L-galactono-1,4-lactone => L-ascorbate + 2 reduced c-type cytochrome + 3 H+ (EC 1.3.2.3; GALACTONOLACTONE-DEHYDROGENASE-RXN)
   no enzyme is linked to this step in the database

Genes (21): DRNTG_27055, DRNTG_27753, DRNTG_23031, DRNTG_33376, DRNTG_27516, DRNTG_27517, DRNTG_22432, DRNTG_31797, DRNTG_09589, DRNTG_35003, DRNTG_00044, DRNTG_24193, DRNTG_04476, DRNTG_30499, DRNTG_30746, DRNTG_32992, DRNTG_05714, DRNTG_18309, DRNTG_09614, DRNTG_10609, DRNTG_20358
